Organism: Clostridium pasteurianum BC1. Proteins placed by automatic annotation (unreviewed entries).

Sub-pathway: ppGpp from GTP
Step 1 of 2: GTP diphosphokinase (EC 2.7.6.5). Genes: Clopa_2332 (R4K657)
  GTP + ATP = guanosine 3'-diphosphate 5'-triphosphate + AMP [RHEA:22088]

Not placed at a step:
Other members. Genes: Clopa_1236 (R4K3A5)

Pathway: ppGpp biosynthesis (purine metabolism) in Clostridium pasteurianum BC1.
